5-phospho-alpha-D-ribose 1-diphosphate biosynthesis in Caenorhabditis elegans

Class: Metabolic intermediate biosynthesis. Proteins placed by automatic annotation (unreviewed entries).

Other members. Genes: prps-1 (CELE_R151.2, Q21994)
